EMBL GEMs Terasakiispira papahanaumokuakeensis PH27A: Glycerophospholipid metabolism (part 2 of 2)
Organism: Terasakiispira papahanaumokuakeensis PH27A
177 reactions and 24 genes.
The model file names no subsystems; reactions are grouped by the subsystem or pathway that their identifiers have in BiGG, VMH, KEGG or MetaCyc, so a group may be only a fragment of its pathway.

93. Glycerophosphodiester phosphodiesterase (Glycerophosphoinositol) (GPDDA5), EC 3.1.4.44
   Sn-Glycero-3-phospho-1-inositol + H2O -> Glycerol 3-phosphate + H+ + Myo-Inositol  (cytosol)
   Genes: WP_068997790.1 or WP_069000181.1

94. Lysophospholipase L2 (2-acylglycerophosphoethanolamine, n-C16:0) (LPLIPAL2E160), EC 3.1.1.5
   2-Acyl-sn-glycero-3-phosphoethanolamine (n-C16:0) + H2O -> Sn-Glycero-3-phosphoethanolamine + H+ + Hexadecanoate (n-C16:0)  (cytosol)
   Genes: WP_068999984.1

95. Glycerophosphodiester phosphodiesterase (Glycerophosphoethanolamine) (GPDDA2), EC 3.1.4.46
   Sn-Glycero-3-phosphoethanolamine + H2O -> Ethanolamine + Glycerol 3-phosphate + H+  (cytosol)
   Genes: WP_068997790.1 or WP_069000181.1

96. Lysophospholipase L2 (2-acylglycerophosphoethanolamine, n-C18:0) (LPLIPAL2E180), EC 3.1.1.5
   2-Acyl-sn-glycero-3-phosphoethanolamine (n-C18:0) + H2O -> Sn-Glycero-3-phosphoethanolamine + H+ + Octadecanoate (n-C18:0)  (cytosol)
   Genes: WP_068999984.1

97. Phosphatidylglycerol phosphate phosphatase (periplasm, n-C14:0) (PGPP120pp), EC 3.1.3.27
   H2O + Phosphatidylglycerophosphate (didodecanoyl, n-C12:0) -> Phosphatidylglycerol (didodecanoyl, n-C12:0) + Phosphate  (periplasm)
   Genes: WP_068999260.1

98. Cardiolipin synthase (periplasmic, n-C12:0) (CLPNS120pp)
   2 Phosphatidylglycerol (didodecanoyl, n-C12:0) <-> Cardiolipin (tetradodecanoyl, n-C12:0) + Glycerol  (periplasm)
   Genes: WP_084004413.1 or WP_084004809.1

99. Cardiolipin hydrolase (periplasm, n-C12:0) (CLPNH120pp)
   Cardiolipin (tetradodecanoyl, n-C12:0) + H2O -> H+ + 1,2-didodecanoyl-sn-glycerol 3-phosphate + Phosphatidylglycerol (didodecanoyl, n-C12:0)  (periplasm)

100. Phospholipase A2 (phosphatidate, n-C12:0) (periplasm) (PLIPA2A120pp), EC 3.1.1.4
   H2O + 1,2-didodecanoyl-sn-glycerol 3-phosphate -> 1-dodecanoyl-sn-glycerol 3-phosphate + Dodecanoate (n-C12:0) + H+  (periplasm)
   Genes: WP_068998523.1

101. Lysophospholipase L1 (2-acylglycerophosphotidate, n-C12:0) (periplasm) (LPLIPAL1A120pp), EC 3.1.1.5
   1-dodecanoyl-sn-glycerol 3-phosphate + H2O -> Dodecanoate (n-C12:0) + Glycerol 3-phosphate + H+  (periplasm)
   Genes: WP_084004638.1

102. Phospholipase A1 (phosphatidylglycerol, n-C12:0) (periplasm) (PLIPA1G120pp)
   H2O + Phosphatidylglycerol (didodecanoyl, n-C12:0) -> 2-Acyl-sn-glycero-3-phosphoglycerol (n-C12:0) + Dodecanoate (n-C12:0) + H+  (periplasm)
   Genes: WP_068998523.1

103. Phospholipase A2 (phosphatidylglycerol, n-C12:0) (periplasm) (PLIPA2G120pp)
   H2O + Phosphatidylglycerol (didodecanoyl, n-C12:0) -> 1-Acyl-sn-glycero-3-phosphoglycerol (n-C12:0) + Dodecanoate (n-C12:0) + H+  (periplasm)
   Genes: WP_068998523.1

104. Lysophospholipase L1 (2-acylglycerophosphoglycerol, n-C12:0) (periplasm) (LPLIPAL1G120pp)
   1-Acyl-sn-glycero-3-phosphoglycerol (n-C12:0) + H2O -> Dodecanoate (n-C12:0) + Glycerophosphoglycerol + H+  (periplasm)
   Genes: WP_084004638.1

105. Cardiolipin synthase (periplasmic, n-C14:0) (CLPNS140pp)
   2 Phosphatidylglycerol (ditetradecanoyl, n-C14:0) <-> Cardiolipin (tetratetradecanoyl, n-C14:0) + Glycerol  (periplasm)
   Genes: WP_084004413.1

106. Cardiolipin hydrolase (periplasm, n-C14:0) (CLPNH140pp)
   Cardiolipin (tetratetradecanoyl, n-C14:0) + H2O -> H+ + 1,2-ditetradecanoyl-sn-glycerol 3-phosphate + Phosphatidylglycerol (ditetradecanoyl, n-C14:0)  (periplasm)

107. Phosphatidate phosphatase (periplasmic, n-C14:0) (PAPA140pp)
   H2O + 1,2-ditetradecanoyl-sn-glycerol 3-phosphate -> 1,2-Diacyl-sn-glycerol (ditetradecanoyl, n-C14:0) + Phosphate  (periplasm)

108. Phospholipase A2 (phosphatidate, n-C14:0) (periplasm) (PLIPA2A140pp), EC 3.1.1.4
   H2O + 1,2-ditetradecanoyl-sn-glycerol 3-phosphate -> 1-tetradecanoyl-sn-glycerol 3-phosphate + H+ + Tetradecanoate (n-C14:0)  (periplasm)
   Genes: WP_068998523.1

109. Lysophospholipase L1 (2-acylglycerophosphotidate, n-C14:0) (periplasm) (LPLIPAL1A140pp), EC 3.1.1.5
   1-tetradecanoyl-sn-glycerol 3-phosphate + H2O -> Glycerol 3-phosphate + H+ + Tetradecanoate (n-C14:0)  (periplasm)
   Genes: WP_084004638.1

110. Phospholipase A1 (phosphatidylglycerol, n-C14:0) (periplasm) (PLIPA1G140pp)
   H2O + Phosphatidylglycerol (ditetradecanoyl, n-C14:0) -> 2-Acyl-sn-glycero-3-phosphoglycerol (n-C14:0) + H+ + Tetradecanoate (n-C14:0)  (periplasm)
   Genes: WP_068998523.1

111. Phospholipase A2 (phosphatidylglycerol, n-C14:0) (periplasm) (PLIPA2G140pp)
   H2O + Phosphatidylglycerol (ditetradecanoyl, n-C14:0) -> 1-Acyl-sn-glycero-3-phosphoglycerol (n-C14:0) + H+ + Tetradecanoate (n-C14:0)  (periplasm)
   Genes: WP_068998523.1

112. Lysophospholipase L1 (2-acylglycerophosphoglycerol, n-C14:0) (periplasm) (LPLIPAL1G140pp)
   1-Acyl-sn-glycero-3-phosphoglycerol (n-C14:0) + H2O -> Glycerophosphoglycerol + H+ + Tetradecanoate (n-C14:0)  (periplasm)
   Genes: WP_084004638.1

113. Cardiolipin synthase (periplasmic, n-C14:1) (CLPNS141pp)
   2 Phosphatidylglycerol (ditetradec-7-enoyl, n-C14:1) <-> Cardiolipin (tetratetradec-7-enoyl, n-C14:1) + Glycerol  (periplasm)
   Genes: WP_084004413.1

114. Cardiolipin hydrolase (periplasm, n-C14:1) (CLPNH141pp)
   Cardiolipin (tetratetradec-7-enoyl, n-C14:1) + H2O -> H+ + 1,2-ditetradec-7-enoyl-sn-glycerol 3-phosphate + Phosphatidylglycerol (ditetradec-7-enoyl, n-C14:1)  (periplasm)

115. Phosphatidate phosphatase (periplasmic, n-C14:1) (PAPA141pp)
   H2O + 1,2-ditetradec-7-enoyl-sn-glycerol 3-phosphate -> 1,2-Diacyl-sn-glycerol (ditetradec-7-enoyl, n-C14:1) + Phosphate  (periplasm)

116. Phospholipase A2 (phosphatidate, n-C14:1) (periplasm) (PLIPA2A141pp), EC 3.1.1.4
   H2O + 1,2-ditetradec-7-enoyl-sn-glycerol 3-phosphate -> 1-tetradec-7-enoyl-sn-glycerol 3-phosphate + H+ + Tetradecenoate (n-C14:1)  (periplasm)
   Genes: WP_068998523.1

117. Lysophospholipase L1 (2-acylglycerophosphotidate, n-C14:1) (periplasm) (LPLIPAL1A141pp), EC 3.1.1.5
   1-tetradec-7-enoyl-sn-glycerol 3-phosphate + H2O -> Glycerol 3-phosphate + H+ + Tetradecenoate (n-C14:1)  (periplasm)
   Genes: WP_084004638.1

118. Phospholipase A1 (phosphatidylglycerol, n-C14:1) (periplasm) (PLIPA1G141pp)
   H2O + Phosphatidylglycerol (ditetradec-7-enoyl, n-C14:1) -> 2-Acyl-sn-glycero-3-phosphoglycerol (n-C14:1) + H+ + Tetradecenoate (n-C14:1)  (periplasm)
   Genes: WP_068998523.1

119. Phospholipase A2 (phosphatidylglycerol, n-C14:1) (periplasm) (PLIPA2G141pp)
   H2O + Phosphatidylglycerol (ditetradec-7-enoyl, n-C14:1) -> 1-Acyl-sn-glycero-3-phosphoglycerol (n-C14:1) + H+ + Tetradecenoate (n-C14:1)  (periplasm)
   Genes: WP_068998523.1

120. Lysophospholipase L1 (2-acylglycerophosphoglycerol, n-C14:1) (periplasm) (LPLIPAL1G141pp)
   1-Acyl-sn-glycero-3-phosphoglycerol (n-C14:1) + H2O -> Glycerophosphoglycerol + H+ + Tetradecenoate (n-C14:1)  (periplasm)
   Genes: WP_084004638.1

121. Cardiolipin synthase (periplasmic, n-C16:0) (CLPNS160pp)
   2 Phosphatidylglycerol (dihexadecanoyl, n-C16:0) <-> Cardiolipin (tetrahexadecanoyl, n-C16:0) + Glycerol  (periplasm)
   Genes: WP_084004413.1 or WP_084004809.1

122. Cardiolipin hydrolase (periplasm, n-C16:0) (CLPNH160pp)
   Cardiolipin (tetrahexadecanoyl, n-C16:0) + H2O -> H+ + 1,2-dihexadecanoyl-sn-glycerol 3-phosphate + Phosphatidylglycerol (dihexadecanoyl, n-C16:0)  (periplasm)

123. Phospholipase A2 (phosphatidate, n-C16:0) (periplasm) (PLIPA2A160pp), EC 3.1.1.4
   H2O + 1,2-dihexadecanoyl-sn-glycerol 3-phosphate -> 1-hexadecanoyl-sn-glycerol 3-phosphate + H+ + Hexadecanoate (n-C16:0)  (periplasm)
   Genes: WP_068998523.1

124. Lysophospholipase L1 (2-acylglycerophosphotidate, n-C16:0) (periplasm) (LPLIPAL1A160pp), EC 3.1.1.5
   1-hexadecanoyl-sn-glycerol 3-phosphate + H2O -> Glycerol 3-phosphate + H+ + Hexadecanoate (n-C16:0)  (periplasm)
   Genes: WP_084004638.1

125. Phospholipase A1 (phosphatidylglycerol, n-C16:0) (periplasm) (PLIPA1G160pp)
   H2O + Phosphatidylglycerol (dihexadecanoyl, n-C16:0) -> 2-Acyl-sn-glycero-3-phosphoglycerol (n-C16:0) + H+ + Hexadecanoate (n-C16:0)  (periplasm)
   Genes: WP_068998523.1

126. Phospholipase A2 (phosphatidylglycerol, n-C16:0) (periplasm) (PLIPA2G160pp)
   H2O + Phosphatidylglycerol (dihexadecanoyl, n-C16:0) -> 1-Acyl-sn-glycero-3-phosphoglycerol (n-C16:0) + H+ + Hexadecanoate (n-C16:0)  (periplasm)
   Genes: WP_068998523.1

127. Lysophospholipase L1 (2-acylglycerophosphoglycerol, n-C16:0) (periplasm) (LPLIPAL1G160pp)
   1-Acyl-sn-glycero-3-phosphoglycerol (n-C16:0) + H2O -> Glycerophosphoglycerol + H+ + Hexadecanoate (n-C16:0)  (periplasm)
   Genes: WP_084004638.1

128. Cardiolipin synthase (periplasmic, n-C16:1) (CLPNS161pp)
   2 Phosphatidylglycerol (dihexadec-9-enoyl, n-C16:1) <-> Cardiolipin (tetrahexadec-9-enoyl, n-C16:1) + Glycerol  (periplasm)
   Genes: WP_084004413.1 or WP_084004809.1

129. Cardiolipin hydrolase (periplasm, n-C16:1) (CLPNH161pp)
   Cardiolipin (tetrahexadec-9-enoyl, n-C16:1) + H2O -> H+ + 1,2-dihexadec-9-enoyl-sn-glycerol 3-phosphate + Phosphatidylglycerol (dihexadec-9-enoyl, n-C16:1)  (periplasm)

130. Phosphatidate phosphatase (periplasmic, n-C16:1) (PAPA161pp)
   H2O + 1,2-dihexadec-9-enoyl-sn-glycerol 3-phosphate -> 1,2-Diacyl-sn-glycerol (dihexadec-9-enoyl, n-C16:1) + Phosphate  (periplasm)

131. Phospholipase A2 (phosphatidate, n-C16:1) (periplasm) (PLIPA2A161pp)
   H2O + 1,2-dihexadec-9-enoyl-sn-glycerol 3-phosphate -> 1-hexadec-9-enoyl-sn-glycerol 3-phosphate + H+ + Hexadecenoate (n-C16:1)  (periplasm)
   Genes: WP_068998523.1

132. Lysophospholipase L1 (2-acylglycerophosphotidate, n-C16:1) (periplasm) (LPLIPAL1A161pp)
   1-hexadec-9-enoyl-sn-glycerol 3-phosphate + H2O -> Glycerol 3-phosphate + H+ + Hexadecenoate (n-C16:1)  (periplasm)
   Genes: WP_084004638.1

133. Phospholipase A1 (phosphatidylglycerol, n-C16:1) (periplasm) (PLIPA1G161pp)
   H2O + Phosphatidylglycerol (dihexadec-9-enoyl, n-C16:1) -> 2-Acyl-sn-glycero-3-phosphoglycerol (n-C16:1) + H+ + Hexadecenoate (n-C16:1)  (periplasm)
   Genes: WP_068998523.1

134. Phospholipase A2 (phosphatidylglycerol, n-C16:1) (periplasm) (PLIPA2G161pp)
   H2O + Phosphatidylglycerol (dihexadec-9-enoyl, n-C16:1) -> 1-Acyl-sn-glycero-3-phosphoglycerol (n-C16:1) + H+ + Hexadecenoate (n-C16:1)  (periplasm)
   Genes: WP_068998523.1

135. Lysophospholipase L1 (2-acylglycerophosphoglycerol, n-C16:1) (periplasm) (LPLIPAL1G161pp)
   1-Acyl-sn-glycero-3-phosphoglycerol (n-C16:1) + H2O -> Glycerophosphoglycerol + H+ + Hexadecenoate (n-C16:1)  (periplasm)
   Genes: WP_084004638.1

136. Cardiolipin synthase (periplasmic, n-C18:0) (CLPNS180pp)
   2 Phosphatidylglycerol (dioctadecanoyl, n-C18:0) <-> Cardiolipin (tetraoctadecanoyl, n-C18:0) + Glycerol  (periplasm)
   Genes: WP_084004413.1 or WP_084004809.1

137. Cardiolipin hydrolase (periplasm, n-C18:0) (CLPNH180pp)
   Cardiolipin (tetraoctadecanoyl, n-C18:0) + H2O -> H+ + 1,2-dioctadecanoyl-sn-glycerol 3-phosphate + Phosphatidylglycerol (dioctadecanoyl, n-C18:0)  (periplasm)

138. Phospholipase A2 (phosphatidate, n-C18:0) (periplasm) (PLIPA2A180pp), EC 3.1.1.4
   H2O + 1,2-dioctadecanoyl-sn-glycerol 3-phosphate -> 1-octadecanoyl-sn-glycerol 3-phosphate + H+ + Octadecanoate (n-C18:0)  (periplasm)
   Genes: WP_068998523.1

139. Lysophospholipase L1 (2-acylglycerophosphotidate, n-C18:0) (periplasm) (LPLIPAL1A180pp), EC 3.1.1.5
   1-octadecanoyl-sn-glycerol 3-phosphate + H2O -> Glycerol 3-phosphate + H+ + Octadecanoate (n-C18:0)  (periplasm)
   Genes: WP_084004638.1

140. Phospholipase A1 (phosphatidylglycerol, n-C18:0) (periplasm) (PLIPA1G180pp)
   H2O + Phosphatidylglycerol (dioctadecanoyl, n-C18:0) -> 2-Acyl-sn-glycero-3-phosphoglycerol (n-C18:0) + H+ + Octadecanoate (n-C18:0)  (periplasm)
   Genes: WP_068998523.1

141. Phospholipase A2 (phosphatidylglycerol, n-C18:0) (periplasm) (PLIPA2G180pp)
   H2O + Phosphatidylglycerol (dioctadecanoyl, n-C18:0) -> 1-Acyl-sn-glycero-3-phosphoglycerol (n-C18:0) + H+ + Octadecanoate (n-C18:0)  (periplasm)
   Genes: WP_068998523.1

142. Lysophospholipase L1 (2-acylglycerophosphoglycerol, n-C18:0) (periplasm) (LPLIPAL1G180pp)
   1-Acyl-sn-glycero-3-phosphoglycerol (n-C18:0) + H2O -> Glycerophosphoglycerol + H+ + Octadecanoate (n-C18:0)  (periplasm)
   Genes: WP_084004638.1

143. Cardiolipin synthase (periplasmic, n-C18:1) (CLPNS181pp)
   2 Phosphatidylglycerol (dioctadec-11-enoyl, n-C18:1) <-> Cardiolipin (tetraoctadec-11-enoyl, n-C18:1) + Glycerol  (periplasm)
   Genes: WP_084004413.1 or WP_084004809.1

144. Cardiolipin hydrolase (periplasm, n-C18:1) (CLPNH181pp)
   Cardiolipin (tetraoctadec-11-enoyl, n-C18:1) + H2O -> H+ + 1,2-dioctadec-11-enoyl-sn-glycerol 3-phosphate + Phosphatidylglycerol (dioctadec-11-enoyl, n-C18:1)  (periplasm)

145. Phosphatidate phosphatase (periplasmic, n-C18:1) (PAPA181pp)
   H2O + 1,2-dioctadec-11-enoyl-sn-glycerol 3-phosphate -> 1,2-Diacyl-sn-glycerol (dioctadec-11-enoyl, n-C18:1) + Phosphate  (periplasm)

146. Phospholipase A2 (phosphatidate, n-C18:1) (periplasm) (PLIPA2A181pp)
   H2O + 1,2-dioctadec-11-enoyl-sn-glycerol 3-phosphate -> 1-octadec-11-enoyl-sn-glycerol 3-phosphate + H+ + Octadecenoate (n-C18:1)  (periplasm)
   Genes: WP_068998523.1

147. Lysophospholipase L1 (2-acylglycerophosphotidate, n-C18:1) (periplasm) (LPLIPAL1A181pp)
   1-octadec-11-enoyl-sn-glycerol 3-phosphate + H2O -> Glycerol 3-phosphate + H+ + Octadecenoate (n-C18:1)  (periplasm)
   Genes: WP_084004638.1

148. Phospholipase A1 (phosphatidylglycerol, n-C18:1) (periplasm) (PLIPA1G181pp)
   H2O + Phosphatidylglycerol (dioctadec-11-enoyl, n-C18:1) -> 2-Acyl-sn-glycero-3-phosphoglycerol (n-C18:1) + H+ + Octadecenoate (n-C18:1)  (periplasm)
   Genes: WP_068998523.1

149. Phospholipase A2 (phosphatidylglycerol, n-C18:1) (periplasm) (PLIPA2G181pp)
   H2O + Phosphatidylglycerol (dioctadec-11-enoyl, n-C18:1) -> 1-Acyl-sn-glycero-3-phosphoglycerol (n-C18:1) + H+ + Octadecenoate (n-C18:1)  (periplasm)
   Genes: WP_068998523.1

150. Lysophospholipase L1 (2-acylglycerophosphoglycerol, n-C18:1) (periplasm) (LPLIPAL1G181pp)
   1-Acyl-sn-glycero-3-phosphoglycerol (n-C18:1) + H2O -> Glycerophosphoglycerol + H+ + Octadecenoate (n-C18:1)  (periplasm)
   Genes: WP_084004638.1

151. Phosphatidylglycerol phosphate phosphatase (periplasm, n-C14:0) (PGPP140pp)
   H2O + Phosphatidylglycerophosphate (ditetradecanoyl, n-C14:0) -> Phosphatidylglycerol (ditetradecanoyl, n-C14:0) + Phosphate  (periplasm)
   Genes: WP_068999260.1

152. Phosphatidylglycerol phosphate phosphatase (periplasm, n-C14:1) (PGPP141pp)
   H2O + Phosphatidylglycerophosphate (ditetradec-7-enoyl, n-C14:1) -> Phosphatidylglycerol (ditetradec-7-enoyl, n-C14:1) + Phosphate  (periplasm)
   Genes: WP_068999260.1

153. Phosphatidylglycerol phosphate phosphatase (periplasm, n-C16:0) (PGPP160pp), EC 3.1.3.27
   H2O + Phosphatidylglycerophosphate (dihexadecanoyl, n-C16:0) -> Phosphatidylglycerol (dihexadecanoyl, n-C16:0) + Phosphate  (periplasm)
   Genes: WP_068999260.1

154. Phosphatidylglycerol phosphate phosphatase (periplasm, n-C16:1) (PGPP161pp), EC 3.1.3.27
   H2O + Phosphatidylglycerophosphate (dihexadec-9-enoyl, n-C16:1) -> Phosphatidylglycerol (dihexadec-9-enoyl, n-C16:1) + Phosphate  (periplasm)
   Genes: WP_068999260.1

155. Phosphatidylglycerol phosphate phosphatase (periplasm, n-C18:0) (PGPP180pp), EC 3.1.3.27
   H2O + Phosphatidylglycerophosphate (dioctadecanoyl, n-C18:0) -> Phosphatidylglycerol (dioctadecanoyl, n-C18:0) + Phosphate  (periplasm)
   Genes: WP_068999260.1

156. Phosphatidylglycerol phosphate phosphatase (periplasm, n-C18:1) (PGPP181pp), EC 3.1.3.27
   H2O + Phosphatidylglycerophosphate (dioctadec-11-enoyl, n-C18:1) -> Phosphatidylglycerol (dioctadec-11-enoyl, n-C18:1) + Phosphate  (periplasm)
   Genes: WP_068999260.1

157. Phospholipase A1 (phosphatidylethanolamine, n-C12:0) (periplasm) (PLIPA1E120pp)
   H2O + Phosphatidylethanolamine (didodecanoyl, n-C12:0) -> 2-Acyl-sn-glycero-3-phosphoethanolamine (n-C12:0) + Dodecanoate (n-C12:0) + H+  (periplasm)
   Genes: WP_068998523.1

158. Phospholipase A1 (phosphatidylethanolamine, n-C14:0) (periplasm) (PLIPA1E140pp)
   H2O + Phosphatidylethanolamine (ditetradecanoyl, n-C14:0) -> 2-Acyl-sn-glycero-3-phosphoethanolamine (n-C14:0) + H+ + Tetradecanoate (n-C14:0)  (periplasm)
   Genes: WP_068998523.1

159. Phospholipase A1 (phosphatidylethanolamine, n-C14:1) (periplasm) (PLIPA1E141pp)
   H2O + Phosphatidylethanolamine (ditetradec-7-enoyl, n-C14:1) -> 2-Acyl-sn-glycero-3-phosphoethanolamine (n-C14:1) + H+ + Tetradecenoate (n-C14:1)  (periplasm)
   Genes: WP_068998523.1

160. Phospholipase A1 (phosphatidylethanolamine, n-C16:0) (periplasm) (PLIPA1E160pp), EC 3.1.1.32
   H2O + Phosphatidylethanolamine (dihexadecanoyl, n-C16:0) -> 2-Acyl-sn-glycero-3-phosphoethanolamine (n-C16:0) + H+ + Hexadecanoate (n-C16:0)  (periplasm)
   Genes: WP_068998523.1

161. Phospholipase A1 (phosphatidylethanolamine, n-C16:1) (periplasm) (PLIPA1E161pp)
   H2O + Phosphatidylethanolamine (dihexadec-9enoyl, n-C16:1) -> 2-Acyl-sn-glycero-3-phosphoethanolamine (n-C16:1) + H+ + Hexadecenoate (n-C16:1)  (periplasm)
   Genes: WP_068998523.1

162. Phospholipase A1 (phosphatidylethanolamine, n-C18:0) (periplasm) (PLIPA1E180pp), EC 3.1.1.32
   H2O + Phosphatidylethanolamine (dioctadecanoyl, n-C18:0) -> 2-Acyl-sn-glycero-3-phosphoethanolamine (n-C18:0) + H+ + Octadecanoate (n-C18:0)  (periplasm)
   Genes: WP_068998523.1

163. Phospholipase A1 (phosphatidylethanolamine, n-C18:1) (periplasm) (PLIPA1E181pp)
   H2O + Phosphatidylethanolamine (dioctadec-11-enoyl, n-C18:1) -> 2-Acyl-sn-glycero-3-phosphoethanolamine (n-C18:1) + H+ + Octadecenoate (n-C18:1)  (periplasm)
   Genes: WP_068998523.1

164. Phospholipase A2 (phosphatidylethanolamine, n-C12:0) (periplasm) (PLIPA2E120pp)
   H2O + Phosphatidylethanolamine (didodecanoyl, n-C12:0) -> 1-Acyl-sn-glycero-3-phosphoethanolamine (n-C12:0) + Dodecanoate (n-C12:0) + H+  (periplasm)
   Genes: WP_068998523.1

165. Lysophospholipase L1 (2-acylglycerophosphoethanolamine, n-C12:0) (periplasm) (LPLIPAL1E120pp)
   1-Acyl-sn-glycero-3-phosphoethanolamine (n-C12:0) + H2O -> Dodecanoate (n-C12:0) + Sn-Glycero-3-phosphoethanolamine + H+  (periplasm)
   Genes: WP_084004638.1

166. Phospholipase A2 (phosphatidylethanolamine, n-C14:0) (periplasm) (PLIPA2E140pp)
   H2O + Phosphatidylethanolamine (ditetradecanoyl, n-C14:0) -> 1-Acyl-sn-glycero-3-phosphoethanolamine (n-C14:0) + H+ + Tetradecanoate (n-C14:0)  (periplasm)
   Genes: WP_068998523.1

167. Lysophospholipase L1 (2-acylglycerophosphoethanolamine, n-C14:0) (periplasm) (LPLIPAL1E140pp)
   1-Acyl-sn-glycero-3-phosphoethanolamine (n-C14:0) + H2O -> Sn-Glycero-3-phosphoethanolamine + H+ + Tetradecanoate (n-C14:0)  (periplasm)
   Genes: WP_084004638.1

168. Phospholipase A2 (phosphatidylethanolamine, n-C14:1) (periplasm) (PLIPA2E141pp)
   H2O + Phosphatidylethanolamine (ditetradec-7-enoyl, n-C14:1) -> 1-Acyl-sn-glycero-3-phosphoethanolamine (n-C14:1) + H+ + Tetradecenoate (n-C14:1)  (periplasm)
   Genes: WP_068998523.1

169. Lysophospholipase L1 (2-acylglycerophosphoethanolamine, n-C14:1) (periplasm) (LPLIPAL1E141pp)
   1-Acyl-sn-glycero-3-phosphoethanolamine (n-C14:1) + H2O -> Sn-Glycero-3-phosphoethanolamine + H+ + Tetradecenoate (n-C14:1)  (periplasm)
   Genes: WP_084004638.1

170. Phospholipase A2 (phosphatidylethanolamine, n-C16:0) (periplasm) (PLIPA2E160pp)
   H2O + Phosphatidylethanolamine (dihexadecanoyl, n-C16:0) -> 1-Acyl-sn-glycero-3-phosphoethanolamine (n-C16:0) + H+ + Hexadecanoate (n-C16:0)  (periplasm)
   Genes: WP_068998523.1

171. Lysophospholipase L1 (2-acylglycerophosphoethanolamine, n-C16:0) (periplasm) (LPLIPAL1E160pp)
   1-Acyl-sn-glycero-3-phosphoethanolamine (n-C16:0) + H2O -> Sn-Glycero-3-phosphoethanolamine + H+ + Hexadecanoate (n-C16:0)  (periplasm)
   Genes: WP_084004638.1

172. Phospholipase A2 (phosphatidylethanolamine, n-C16:1) (periplasm) (PLIPA2E161pp)
   H2O + Phosphatidylethanolamine (dihexadec-9enoyl, n-C16:1) -> 1-Acyl-sn-glycero-3-phosphoethanolamine (n-C16:1) + H+ + Hexadecenoate (n-C16:1)  (periplasm)
   Genes: WP_068998523.1

173. Lysophospholipase L1 (2-acylglycerophosphoethanolamine, n-C16:1) (periplasm) (LPLIPAL1E161pp)
   1-Acyl-sn-glycero-3-phosphoethanolamine (n-C16:1) + H2O -> Sn-Glycero-3-phosphoethanolamine + H+ + Hexadecenoate (n-C16:1)  (periplasm)
   Genes: WP_084004638.1

174. Phospholipase A2 (phosphatidylethanolamine, n-C18:0) (periplasm) (PLIPA2E180pp)
   H2O + Phosphatidylethanolamine (dioctadecanoyl, n-C18:0) -> 1-Acyl-sn-glycero-3-phosphoethanolamine (n-C18:0) + H+ + Octadecanoate (n-C18:0)  (periplasm)
   Genes: WP_068998523.1

175. Lysophospholipase L1 (2-acylglycerophosphoethanolamine, n-C18:0) (periplasm) (LPLIPAL1E180pp)
   1-Acyl-sn-glycero-3-phosphoethanolamine (n-C18:0) + H2O -> Sn-Glycero-3-phosphoethanolamine + H+ + Octadecanoate (n-C18:0)  (periplasm)
   Genes: WP_084004638.1

176. Phospholipase A2 (phosphatidylethanolamine, n-C18:1) (periplasm) (PLIPA2E181pp)
   H2O + Phosphatidylethanolamine (dioctadec-11-enoyl, n-C18:1) -> 1-Acyl-sn-glycero-3-phosphoethanolamine (n-C18:1) + H+ + Octadecenoate (n-C18:1)  (periplasm)
   Genes: WP_068998523.1

177. Lysophospholipase L1 (2-acylglycerophosphoethanolamine, n-C18:1) (periplasm) (LPLIPAL1E181pp)
   1-Acyl-sn-glycero-3-phosphoethanolamine (n-C18:1) + H2O -> Sn-Glycero-3-phosphoethanolamine + H+ + Octadecenoate (n-C18:1)  (periplasm)
   Genes: WP_084004638.1